A KEGG organism pathway
Organism: Aeromicrobium duanguangcaii (Prokaryotes > Bacteria > Actinomycetota > Aeromicrobium)
Projected from a reference pathway through KEGG orthologs, so not all of it need apply to this organism.
Only part of this genome's gene assignments is listed here.

## Genes
* NP095_02485: DNA-directed RNA polymerase subunit alpha [K03040; EC 2.7.7.6]
* rpoZ (NP095_07330): DNA-directed RNA polymerase subunit omega [K03060; EC 2.7.7.6]

Name of this pathway: RNA polymerase - Aeromicrobium duanguangcaii
KEGG pathway adb03020
Class: Genetic Information Processing > Transcription
